D-alanine biosynthesis in Blautia pseudococcoides

Class: Amino-acid biosynthesis. Proteins placed by automatic annotation (unreviewed entries).

Sub-pathway: D-alanine from L-alanine
Step 1 of 1: alanine racemase (EC 5.1.1.1). Genes: A4V09_07765 (A0A1C7IBR7)
  L-alanine = D-alanine [RHEA:20249]
